Organism: Hymenobacter persicinus. Proteins placed by automatic annotation (unreviewed entries).

Sub-pathway: FMN from riboflavin (ATP route)
Step 1 of 1: riboflavin kinase (EC 2.7.1.26); FAD synthase (EC 2.7.7.2). Genes: EWM57_16225 (A0A4Q5LAB0)
  riboflavin + ATP = FMN + ADP + H(+) [RHEA:14357]
  FMN + ATP + H(+) = FAD + diphosphate [RHEA:17237]

Pathway: FMN biosynthesis (cofactor biosynthesis) in Hymenobacter persicinus.
